# Predicted complex CENPS-CENPX-CHP2-FAAP24
Organism: Homo sapiens
Complex Portal accession: CPX-18788

Components:
CENPX (Centromere protein X, UniProt A8MT69)
CHP2 (Calcineurin B homologous protein 2, UniProt O43745)
CENPS (Centromere protein S, UniProt Q8N2Z9)
FAAP24 (Fanconi anemia core complex-associated protein 24, UniProt Q9BTP7)

hu.MAP: huMAP3_14509.1
Evidence: machine learning method evidence used in automatic assertion (ECO:0008004)